# Aminobenzoate degradation - Kitasatospora albolonga
KEGG pathway kab00627
Organism: Kitasatospora albolonga (Prokaryotes > Bacteria > Actinomycetota > Kitasatospora)
Projected from a reference pathway through KEGG orthologs, so not all of it need apply to this organism.
Class: Metabolism > Xenobiotics biodegradation and metabolism

[Reactions]
Anthranilate => Anthraniloyl-CoA. ATP + Anthranilate + CoA <=> AMP + Diphosphate + Anthraniloyl-CoA (R00982, EC 6.2.1.32). Catalysed by 2-aminobenzoate-CoA ligase: B7C62_29195.
Anthraniloyl-CoA => 2-Amino-5-oxocyclohex-1-enecarbonyl-CoA. Anthraniloyl-CoA + Oxygen + 2 NADH + 2 H+ <=> 2-Amino-5-oxocyclohex-1-enecarbonyl-CoA + H2O + 2 NAD+ (R03998, EC 1.14.13.40). Catalysed by anthraniloyl-CoA monooxygenase: B7C62_29180.
Anthraniloyl-CoA => 2-Amino-5-oxocyclohex-1-enecarbonyl-CoA. Anthraniloyl-CoA + Oxygen + 2 NADPH + 2 H+ <=> 2-Amino-5-oxocyclohex-1-enecarbonyl-CoA + H2O + 2 NADP+ (R03999, EC 1.14.13.40). Catalysed by anthraniloyl-CoA monooxygenase: B7C62_29180.
Benzoyl phosphate => Benzoate. Benzoyl phosphate + H2O <=> Benzoate + Orthophosphate (R01421, EC 3.6.1.7). Catalysed by acylphosphatase: B7C62_27285.
Phenol => 4-Hydroxybenzoate. 4-Hydroxybenzoate <=> Phenol + CO2 (R01238, EC 4.1.1.61). Catalysed by flavin prenyltransferase: B7C62_13935.
Crotonoyl-CoA => (S)-3-Hydroxybutanoyl-CoA. (S)-3-Hydroxybutanoyl-CoA <=> Crotonoyl-CoA + H2O (R03026, EC 4.2.1.17). Catalysed by enoyl-CoA hydratase: B7C62_26215, B7C62_31355.
Benzamide => Benzoate. Benzamide + H2O <=> Benzoate + Ammonia (R05590, EC 3.5.1.4). Catalysed by amidase: B7C62_30970, B7C62_31300.
